TCA cycle, glyoxylate bypass in Jiangella alkaliphila DSM 45079

Genome GCF_900105925.1 (Actinomycetota); 2 of 2 orthologous groups present.

- AceA, Isocitrate lyase (COG2224; EC 4.1.3.1): BLV05_RS32325 (WP_046771065.1, 429 aa)
  D-threo-isocitrate = glyoxylate + succinate
- AceB, Malate synthase (COG2225; EC 2.3.3.9): BLV05_RS06485 (WP_046766876.1, 531 aa)
  glyoxylate + acetyl-CoA + H2O = (S)-malate + CoA + H(+)
